Integrated stress response (ISR) signaling pathway - Diospyros lotus (date-plum)
KEGG pathway dlt04156
Organism: Diospyros lotus (date-plum) (Eukaryotes > Plants > Eudicots > Ebony family)
Genes are placed on KEGG's reference pathway by orthology. The organism may not use every step.
Only part of this genome's gene assignments is listed here.
Class: Cellular Processes > Cell growth and death

[Genes]
* 127798199: translation initiation factor 2 subunit 1 [K03237]
* 127795836: translation initiation factor eIF-2B subunit alpha [K03239]
* 127799817: translation initiation factor eIF-2B subunit epsilon [K03240]
* 127807503: translation initiation factor eIF-2B subunit gamma [K03241]
* 127800539: eukaryotic translation initiation factor 2 subunit gamma-like [K03242]
* 127789851: uncharacterized protein LOC127789851 isoform X1 [K03680]
* 127800163: translation initiation factor eIF-2B subunit beta [K03754]
* 127795221: chaperonin CPN60-like 2, mitochondrial isoform X1 [K04077; EC 5.6.1.7]
* 127787034: heat shock protein 83-like [K04079]
* 127811619: heat shock cognate protein 80-like [K04079]
* 127801836: serine/threonine-protein kinase mTOR [K07203; EC 2.7.11.1]
* 127788695: target of rapamycin complex subunit LST8 [K08266]
* 127786747: autophagy-related protein 8f isoform X1 [K08341]
* 127786811: autophagy-related protein 8f [K08341]
* 127808070: autophagy-related protein 8C-like [K08341]
* 127812057: autophagy-related protein 8C-like isoform X1 [K08341]
* 127801044: lon protease homolog 1, mitochondrial-like [K08675; EC 3.4.21.53]
* 127801125: heat shock 70 kDa protein BIP1-like [K09490; EC 5.6.1.10]
* 127795278: uncharacterized protein LOC127795278 isoform X1 [K11137]
* 127811465: eukaryotic translation initiation factor 2-alpha kinase 4 [K16196; EC 2.7.11.1]
* 127791774: uncharacterized protein LOC127791774 isoform X1 [K20403]
* 127811109: uncharacterized protein LOC127811109 [K23010; EC 3.4.24.-]
